A KEGG organism pathway
Organism: Antarcticibacterium arcticum (Prokaryotes > Bacteria > Bacteroidota > Antarcticibacterium)
Derived from the reference map by orthology, which does not show that the pathway is active here.

Reactions:
* 4-Methylcatechol => 2-Hydroxy-5-methyl-cis,cis-muconic semialdehyde. 4-Methylcatechol + Oxygen <=> 2-Hydroxy-5-methyl-cis,cis-muconic semialdehyde (R05295, EC 1.13.11.2). Catalysed by catechol 2,3-dioxygenase: FK178_01180.
* 2,3-Dihydroxytoluene => 2-Hydroxy-6-keto-2,4-heptadienoate. 2,3-Dihydroxytoluene + Oxygen <=> 2-Hydroxy-6-keto-2,4-heptadienoate (R04089, EC 1.13.11.2). Catalysed by catechol 2,3-dioxygenase: FK178_01180.

This pathway is Xylene degradation - Antarcticibacterium arcticum.
KEGG pathway anp00622
Class: Metabolism > Xenobiotics biodegradation and metabolism
